D-glycero-D-manno-heptose 7-phosphate biosynthesis in Pandoraea thiooxydans

Class: Carbohydrate biosynthesis. Proteins placed by automatic annotation (unreviewed entries).

Sub-pathway: D-glycero-alpha-D-manno-heptose 7-phosphate and D-glycero-beta-D-manno-heptose 7-phosphate from sedoheptulose 7-phosphate
Step 1 of 1: D-sedoheptulose-7-phosphate isomerase (EC 5.3.1.28). Genes: gmhA (ABW99_17720, A0A0G3ERQ6)
  2 D-sedoheptulose 7-phosphate = D-glycero-alpha-D-manno-heptose 7-phosphate + D-glycero-beta-D-manno-heptose 7-phosphate [RHEA:27489]
